Organism: Fictibacillus solisalsi. Proteins placed by automatic annotation (unreviewed entries).

Sub-pathway: GMP from XMP (L-Gln route)
Step 1 of 1: GMP synthase (glutamine-hydrolyzing) (EC 6.3.5.2). Genes: guaA (SAMN04488137_4785, A0A1H0C434)
  XMP + L-glutamine + ATP + H2O = GMP + L-glutamate + AMP + diphosphate + 2 H(+) [RHEA:11680]

Pathway: GMP biosynthesis (purine metabolism) in Fictibacillus solisalsi.
